# Exopolysaccharide biosynthesis - Teichococcus cervicalis
KEGG pathway rcv00543
Organism: Teichococcus cervicalis (Prokaryotes > Bacteria > Alphaproteobacteria > Roseomonas)
Derived from the reference map by orthology, which does not show that the pathway is active here.
Class: Metabolism > Glycan biosynthesis and metabolism

## Genes
- PFY06_20955: MBOAT family protein [K19294]
- cysE (PFY06_12235): serine O-acetyltransferase [K00640; EC 2.3.1.30]
- PFY06_20875: serine O-acetyltransferase [K00640; EC 2.3.1.30]
